A KEGG organism pathway
Organism: Clostridium autoethanogenum (Prokaryotes > Bacteria > Clostridia > Clostridium)
Derived from the reference map by orthology, which does not show that the pathway is active here.

## Reactions
- L-Aspartate => 4-Phospho-L-aspartate. ATP + L-Aspartate <=> ADP + 4-Phospho-L-aspartate (R00480, EC 2.7.2.4). Catalysed by aspartate kinase: CAETHG_1187.
- Pyruvate + L-Aspartate 4-semialdehyde => (2S,4S)-4-Hydroxy-2,3,4,5-tetrahydrodipicolinate. L-Aspartate 4-semialdehyde + Pyruvate <=> (2S,4S)-4-Hydroxy-2,3,4,5-tetrahydrodipicolinate + H2O (R10147, EC 4.3.3.7). Catalysed by 4-hydroxy-tetrahydrodipicolinate synthase: dapA (CAETHG_1352), dapA (CAETHG_2446), dapA (CAETHG_2498).
- (2S,4S)-4-Hydroxy-2,3,4,5-tetrahydrodipicolinate => 2,3,4,5-Tetrahydrodipicolinate. 2,3,4,5-Tetrahydrodipicolinate + NAD+ + H2O <=> (2S,4S)-4-Hydroxy-2,3,4,5-tetrahydrodipicolinate + NADH + H+ (R04198, EC 1.17.1.8). Catalysed by 4-hydroxy-tetrahydrodipicolinate reductase: dapB (CAETHG_1351), dapB (CAETHG_3914).
- (2S,4S)-4-Hydroxy-2,3,4,5-tetrahydrodipicolinate => 2,3,4,5-Tetrahydrodipicolinate. 2,3,4,5-Tetrahydrodipicolinate + NADP+ + H2O <=> (2S,4S)-4-Hydroxy-2,3,4,5-tetrahydrodipicolinate + NADPH + H+ (R04199, EC 1.17.1.8). Catalysed by 4-hydroxy-tetrahydrodipicolinate reductase: dapB.
- (S)-4-Hydroxymandelate => 4-Hydroxyphenylglyoxylate. (S)-4-Hydroxymandelate + Oxygen <=> 4-Hydroxyphenylglyoxylate + Hydrogen peroxide (R06633, EC 1.1.3.46). Catalysed by 4-hydroxymandelate oxidase: CAETHG_1336.

## Other genes on the map
- CAETHG_1353: aspartate-semialdehyde dehydrogenase [K00133; EC 1.2.1.11]

Name of this pathway: Monobactam biosynthesis - Clostridium autoethanogenum
KEGG pathway cah00261
Class: Metabolism > Biosynthesis of other secondary metabolites
